One subsystem of phaeogem Pleurocladia lacustris, a genome-scale metabolic model of Pleurocladia lacustris: 5 reactions and 3 genes.

1. inositol-1,4,5-trisphosphate 3-kinase
   D-myo-inositol (1,4,5)-trisphosphate + ATP → H+ + D-myo-inositol (1,3,4,5)-tetrakisphosphate + ADP  (cytosol)
   Genes: P_lacustris_contig434_10459_1

2. inositol-1,3,4,5-triphosphate 6-kinase, nucleus
   D-myo-inositol (1,3,4,5)-tetrakisphosphate + ATP → H+ + D-myo-inositol 1,3,4,5,6-pentakisphosphate + ADP  (cytosol)
   Genes: P_lacustris_contig434_10459_1

3. ATP:1D-myo-inositol 1,3,4,5,6-pentakisphosphate 2-phosphotransferase
   ATP + D-myo-inositol 1,3,4,5,6-pentakisphosphate → ADP + phytate + H+  (cytosol)
   Genes: (P_lacustris_contig950_15893_1) or (P_lacustris_contig1351_2497_1)

4. ATP:1D-myo-inositol-1,4,5-trisphosphate 6-phosphotransferase
   D-myo-inositol (1,4,5)-trisphosphate + ATP → H+ + D-myo-inositol (1,4,5,6)-tetrakisphosphate + ADP  (cytosol)
   Genes: P_lacustris_contig434_10459_1

5. ATP:1D-myo-inositol-1,4,5-trisphosphate 6-phosphotransferase
   D-myo-inositol (1,4,5,6)-tetrakisphosphate + ATP → ADP + H+ + D-myo-inositol 1,3,4,5,6-pentakisphosphate  (cytosol)
   Genes: P_lacustris_contig434_10459_1

Subsystem: 1D-myo-inositol hexakisphosphate biosynthesis I (from Ins(1,4,5)P3)